Ether lipid metabolism - Populus euphratica (Euphrates poplar)
KEGG pathway peu00565
Organism: Populus euphratica (Euphrates poplar) (Eukaryotes > Plants > Eudicots > Willow family)
Projected from a reference pathway through KEGG orthologs, so not all of it need apply to this organism.
Class: Metabolism > Lipid metabolism

Reactions:
O-1-Alk-1-enyl-2-acyl-sn-glycero-3-phosphoethanolamine => 1-(1-Alkenyl)-sn-glycero-3-phosphoethanolamine. O-1-Alk-1-enyl-2-acyl-sn-glycero-3-phosphoethanolamine + H2O <=> 1-(1-Alkenyl)-sn-glycero-3-phosphoethanolamine + Carboxylate (R07379, EC 3.1.1.4). Catalysed by secretory phospholipase A2: 105122592, 105120991; TAG lipase / steryl ester hydrolase / phospholipase A2 / LPA acyltransferase: 105131728, SDP1-LIKE (105127632).
O-1-Alk-1-enyl-2-acyl-sn-glycero-3-phosphoethanolamine => 1-Alkenyl-2-acylglycerol. O-1-Alk-1-enyl-2-acyl-sn-glycero-3-phosphoethanolamine + H2O <=> 1-Alkenyl-2-acylglycerol + Ethanolamine phosphate (R07381, EC 3.1.4.3). Catalysed by phospholipase C: 105114391, 105125297, 105133063, 105131056, 105139407, 105114304, 105125980.
O-1-Alk-1-enyl-2-acyl-sn-glycero-3-phosphoethanolamine <=> 1-Alkenyl-2-acylglycerol. O-1-Alk-1-enyl-2-acyl-sn-glycero-3-phosphoethanolamine + CMP <=> 1-Alkenyl-2-acylglycerol + CDP-ethanolamine (R07384, EC 2.7.8.1). Catalysed by ethanolaminephosphotransferase: 105114190, 105123020.
O-1-Alk-1-enyl-2-acyl-sn-glycero-3-phosphoethanolamine => 2-Acyl-1-(1-alkenyl)-sn-glycero-3-phosphate. O-1-Alk-1-enyl-2-acyl-sn-glycero-3-phosphoethanolamine + H2O <=> 2-Acyl-1-(1-alkenyl)-sn-glycero-3-phosphate + Ethanolamine (R07385, EC 3.1.4.4). Catalysed by phospholipase D1/2: 105117443, 105128982, 105128985, 105113406, 105113821, 105114527, PLDEPSILON (105115649), PLDDELTA (105124069), 105125125, 105120999, 105132909, 105132955, 105113159, 105116476, 105136160, 105112868, 105109923, 105119222, 105124934; phospholipase D3/4: 105134103.
1-Organyl-2-lyso-sn-glycero-3-phosphocholine => 2-Acetyl-1-alkyl-sn-glycero-3-phosphocholine. Acetyl-CoA + 1-Organyl-2-lyso-sn-glycero-3-phosphocholine <=> CoA + 2-Acetyl-1-alkyl-sn-glycero-3-phosphocholine (R03437, EC 2.3.1.67). Catalysed by lysophosphatidylcholine acyltransferase / lyso-PAF acetyltransferase: 105130648, 105132908, 105120693, 105109165, 105124936; lysophospholipid acyltransferase: 105129002, 105132166.
1-Organyl-2-lyso-sn-glycero-3-phosphocholine => 1-Radyl-2-acyl-sn-glycero-3-phosphocholine. Acyl-CoA + 1-Organyl-2-lyso-sn-glycero-3-phosphocholine <=> CoA + 1-Radyl-2-acyl-sn-glycero-3-phosphocholine (R03438, EC 2.3.1.23). Catalysed by lysophosphatidylcholine acyltransferase / lyso-PAF acetyltransferase: 105130648, 105132908, 105120693, 105109165, 105124936.
1-Radyl-2-acyl-sn-glycero-3-phosphocholine => 1-Organyl-2-lyso-sn-glycero-3-phosphocholine. 1-Radyl-2-acyl-sn-glycero-3-phosphocholine + H2O <=> 1-Organyl-2-lyso-sn-glycero-3-phosphocholine + Carboxylate (R07387, EC 3.1.1.4). Catalysed by secretory phospholipase A2: 105122592, 105120991; TAG lipase / steryl ester hydrolase / phospholipase A2 / LPA acyltransferase: 105131728, SDP1-LIKE.
1-Alkyl-2-acylglycerol => 1-Alkyl-2-acylglycerophosphoethanolamine. CDP-ethanolamine + 1-Alkyl-2-acylglycerol <=> CMP + 1-Alkyl-2-acylglycerophosphoethanolamine (R06364, EC 2.7.8.1). Catalysed by ethanolaminephosphotransferase: 105114190, 105123020.
